Organism: Vaccinium macrocarpon
Source: MapMan bin assignment (PLAZA 5.0)

Synthase (1):
vmacro17345

Acyltransferase (1):
vmacro04815

Synthase (1):
vmacro18613

Kinase activities (18):
vmacro01760, vmacro02128, vmacro02130, vmacro07321, vmacro07763, vmacro07797, vmacro10119, vmacro10641, vmacro10692, vmacro11347, vmacro12519, vmacro12542, vmacro12676, vmacro12810, vmacro13163, vmacro13753, vmacro15083, vmacro16235

Kinase activities (8):
vmacro01939 vmacro05599 vmacro05747 vmacro05748 vmacro13340 vmacro19099 vmacro21386 vmacro21674

MapMan bin: Multi-process regulation > phosphatidylinositol and inositol phosphate system > biosynthesis
Identifier: 27.5.1
Parent bin: Multi-process regulation > phosphatidylinositol and inositol phosphate system
Child terms with annotated genes: Multi-process regulation > phosphatidylinositol and inositol phosphate system > biosynthesis > phosphatidylinositol synthase (PIS) (1); Multi-process regulation > phosphatidylinositol and inositol phosphate system > biosynthesis > lyso-phosphatidylinositol acyltransferase (LPIAT) (1); Multi-process regulation > phosphatidylinositol and inositol phosphate system > biosynthesis > myo-inositol-1-phosphate synthase (MIPS) (1); Multi-process regulation > phosphatidylinositol and inositol phosphate system > biosynthesis > phosphatidylinositol kinase activities (18); Multi-process regulation > phosphatidylinositol and inositol phosphate system > biosynthesis > inositol phosphate kinase activities (8)
